Organism: Saccharothrix carnea. Proteins placed by automatic annotation (unreviewed entries).

Other members. Genes: B0I31_105369 (A0A2P8IAC4)

Pathway: alginate biosynthesis (glycan biosynthesis) in Saccharothrix carnea.
